acetaldehyde biosynthesis I

Organism: Oropetium thomaeum
Source: OthomaeumCyc enzyme list, placed on PMN pathways by enzyme name (computationally predicted pathway/genome database)

Identifier: PWY-6333
Synonyms: anoxic acetaldehyde biosynthesis; flooding related acetaldehyde biosynthesis
Pathway class: Acetaldehyde Biosynthesis
Linked pathways: pyruvate -> glycolysis I (from glucose 6-phosphate)
Evidence in the reference record: experimental
References: PMID 12857811

Summary (from the reference record of this pathway):
Acetaldehyde is one of the products that are released by plants into the atmosphere. This compound is reactive and of immense interest to atmospheric chemists, who are not able to account for large amounts of biogenic acetaldehyde [PMID 19538397]. This pathway describes the biosynthesis of acetaldehyde under flooding conditions. Under these conditions acetaldehyde is primarily emmited from the roots. One source of acetaldehyde is ethanol, which is produced under anoxic conditions. The ethanol is reduced to acetaldehyde by alcohol dehydrogenase enzymes. Another source for acetaldehyde is pyruvate. The roots use glycosis as the main source of ATP under flooding, resulting in pyruvate formation. The pyruvate is decarboxylated by the pyruvate decarboxylase (PDC) to form acetaldehyde. Pyruvic decarboxylase (PDC) is essential for the survival of plants under anaerobic conditions [PMID 8806407]. Sequence comparison of cis-regulating signals of acetaldehyde dehydrogenase (adh) from different species such as Nicotiana tabacum, Pisum sativum and Zea mays showed that a short stretch of the promoter region may be involved in the anaerobic regulation of plant adh genes [PMID 3309331].

Steps:
1. ethanol + NAD+ <=> acetaldehyde + NADH + H+ (EC 1.1.1.1; ALCOHOL-DEHYDROG-RXN)
   enzyme: alcohol dehydrogenase, encoded by Oropetium_20150105_10536, Oropetium_20150105_10537, Oropetium_20150105_09155, Oropetium_20150105_04624, Oropetium_20150105_00331, Oropetium_20150105_24664, Oropetium_20150105_00332, Oropetium_20150105_02849

Genes (8): Oropetium_20150105_10536, Oropetium_20150105_10537, Oropetium_20150105_09155, Oropetium_20150105_04624, Oropetium_20150105_00331, Oropetium_20150105_24664, Oropetium_20150105_00332, Oropetium_20150105_02849
